Organism: Helianthus annuus
Source: MapMan bin assignment (PLAZA 5.0)

Clathrin coated (CCV) machinery (73):
HanXRQChr08g0226251, HanXRQChr13g0412771, HanXRQChr12g0383371, HanXRQChr13g0396891, HanXRQChr07g0205251, HanXRQChr08g0224291, HanXRQChr06g0174101, HanXRQChr17g0570221, HanXRQChr09g0259911, HanXRQChr14g0427401, HanXRQChr16g0529821, HanXRQChr05g0151771, HanXRQChr11g0322591, HanXRQChr12g0363591, HanXRQChr04g0124161, HanXRQChr14g0430631, HanXRQChr09g0268551, HanXRQChr13g0416041, HanXRQChr16g0508581, HanXRQChr13g0403001, HanXRQChr10g0294831, HanXRQChr12g0366061, HanXRQChr02g0050221, HanXRQChr05g0138991, HanXRQChr15g0468281,
HanXRQChr03g0084681, HanXRQChr14g0451931, HanXRQChr02g0040541, HanXRQChr16g0511241, HanXRQChr01g0017801, HanXRQChr12g0372051, HanXRQChr04g0120071, HanXRQChr06g0167401, HanXRQChr00c0343g0573831, HanXRQChr09g0251791, HanXRQChr16g0530431, HanXRQChr01g0013781, HanXRQChr13g0401151, HanXRQChr14g0431141, HanXRQChr09g0259431, HanXRQChr09g0245481, HanXRQChr08g0221871, HanXRQChr17g0560321, HanXRQChr10g0310971, HanXRQChr06g0175521, HanXRQChr13g0407741, HanXRQChr01g0013971, HanXRQChr09g0268991, HanXRQChr06g0182461, HanXRQChr16g0530651,
HanXRQChr17g0566291, HanXRQChr04g0116591, HanXRQChr07g0197641, HanXRQChr01g0009241, HanXRQChr14g0442891, HanXRQChr16g0501511, HanXRQChr17g0558301, HanXRQChr12g0371361, HanXRQChr02g0035701, HanXRQChr02g0046821, HanXRQChr16g0508381, HanXRQChr15g0482501, HanXRQChr07g0192681, HanXRQChr09g0238561, HanXRQChr13g0411551, HanXRQChr16g0505661, HanXRQChr17g0538611, HanXRQChr08g0220781, HanXRQChr14g0450911, HanXRQChr14g0434431, HanXRQChr17g0535911, HanXRQChr13g0394171, HanXRQChr10g0296821

Coat protein recruiting (47):
HanXRQChr01g0007181, HanXRQChr01g0017721, HanXRQChr03g0070271, HanXRQChr03g0084261, HanXRQChr04g0111721, HanXRQChr04g0118631, HanXRQChr04g0122311, HanXRQChr04g0125501, HanXRQChr05g0136741, HanXRQChr05g0137511, HanXRQChr05g0145871, HanXRQChr05g0145881, HanXRQChr05g0145891, HanXRQChr05g0156461, HanXRQChr06g0175541, HanXRQChr06g0178091, HanXRQChr06g0181951, HanXRQChr06g0183341, HanXRQChr07g0196241, HanXRQChr07g0199661, HanXRQChr08g0208631, HanXRQChr09g0245771, HanXRQChr09g0273901, HanXRQChr11g0330861, HanXRQChr11g0331411,
HanXRQChr11g0331441, HanXRQChr11g0349271, HanXRQChr12g0355451, HanXRQChr12g0371571, HanXRQChr12g0381811, HanXRQChr12g0383571, HanXRQChr13g0414101, HanXRQChr13g0425191, HanXRQChr14g0433151, HanXRQChr14g0446771, HanXRQChr14g0455161, HanXRQChr15g0473151, HanXRQChr16g0499621, HanXRQChr16g0517781, HanXRQChr16g0521011, HanXRQChr16g0521611, HanXRQChr17g0539461, HanXRQChr17g0540671, HanXRQChr17g0545941, HanXRQChr17g0548271, HanXRQChr17g0555691, HanXRQChr17g0569871

Vacuolar protein sorting (15):
HanXRQChr16g0530271, HanXRQChr11g0326091, HanXRQChr10g0287431, HanXRQChr06g0181051, HanXRQChr16g0510461, HanXRQChr09g0260541, HanXRQChr12g0355521, HanXRQChr03g0069901, HanXRQChr09g0239651, HanXRQChr11g0324841, HanXRQChr09g0244221, HanXRQChr14g0439751, HanXRQChr02g0041281, HanXRQChr03g0061841, HanXRQChr11g0324851

Tethering (191):
HanXRQChr00c0635g0576631, HanXRQChr01g0003951, HanXRQChr01g0005121, HanXRQChr01g0009781, HanXRQChr01g0010701, HanXRQChr01g0012191, HanXRQChr01g0016421, HanXRQChr01g0017361, HanXRQChr01g0017521, HanXRQChr01g0019371, HanXRQChr01g0021901, HanXRQChr01g0022431, HanXRQChr01g0027011, HanXRQChr01g0030641, HanXRQChr02g0038481, HanXRQChr02g0042421, HanXRQChr02g0051831, HanXRQChr02g0053261, HanXRQChr02g0055251, HanXRQChr02g0056321, HanXRQChr02g0058611, HanXRQChr03g0063211, HanXRQChr03g0068441, HanXRQChr03g0070981, HanXRQChr03g0072681,
HanXRQChr03g0075251, HanXRQChr03g0077321, HanXRQChr03g0080211, HanXRQChr03g0084451, HanXRQChr03g0087601, HanXRQChr03g0089131, HanXRQChr03g0089851, HanXRQChr03g0092481, HanXRQChr03g0092771, HanXRQChr03g0092951, HanXRQChr03g0093781, HanXRQChr04g0095141, HanXRQChr04g0096181, HanXRQChr04g0107961, HanXRQChr04g0111971, HanXRQChr04g0119881, HanXRQChr04g0122221, HanXRQChr04g0124141, HanXRQChr04g0124571, HanXRQChr04g0126311, HanXRQChr05g0144351, HanXRQChr05g0150611, HanXRQChr05g0152091, HanXRQChr05g0152321, HanXRQChr05g0160451,
HanXRQChr06g0166791, HanXRQChr06g0166991, HanXRQChr06g0167221, HanXRQChr06g0171401, HanXRQChr06g0173231, HanXRQChr06g0175901, HanXRQChr06g0176401, HanXRQChr06g0177401, HanXRQChr06g0179091, HanXRQChr06g0183401, HanXRQChr07g0186201, HanXRQChr07g0200651, HanXRQChr07g0200951, HanXRQChr07g0201791, HanXRQChr07g0206381, HanXRQChr08g0208411, HanXRQChr08g0216651, HanXRQChr08g0217881, HanXRQChr08g0218371, HanXRQChr08g0221281, HanXRQChr08g0223051, HanXRQChr08g0227441, HanXRQChr08g0228191, HanXRQChr08g0228651, HanXRQChr08g0233481,
HanXRQChr08g0233491, HanXRQChr08g0237531, HanXRQChr09g0243961, HanXRQChr09g0248221, HanXRQChr09g0252741, HanXRQChr09g0254751, HanXRQChr09g0255031, HanXRQChr09g0257461, HanXRQChr09g0259071, HanXRQChr09g0259691, HanXRQChr09g0261471, HanXRQChr09g0276401, HanXRQChr10g0277791, HanXRQChr10g0278741, HanXRQChr10g0288811, HanXRQChr10g0289491, HanXRQChr10g0299561, HanXRQChr10g0299571, HanXRQChr10g0305301, HanXRQChr10g0305371, HanXRQChr10g0306321, HanXRQChr10g0307241, HanXRQChr10g0308831, HanXRQChr10g0313111, HanXRQChr10g0313461,
HanXRQChr10g0317901, HanXRQChr11g0329871, HanXRQChr11g0337891, HanXRQChr11g0346931, HanXRQChr11g0349571, HanXRQChr11g0350631, HanXRQChr11g0352941, HanXRQChr11g0352951, HanXRQChr12g0358161, HanXRQChr12g0358501, HanXRQChr12g0360641, HanXRQChr12g0360801, HanXRQChr12g0361161, HanXRQChr12g0365651, HanXRQChr12g0369471, HanXRQChr12g0369801, HanXRQChr12g0370821, HanXRQChr12g0372741, HanXRQChr12g0376841, HanXRQChr12g0376891, HanXRQChr12g0379741, HanXRQChr13g0386411, HanXRQChr13g0387771, HanXRQChr13g0389841, HanXRQChr13g0391221,
HanXRQChr13g0399051, HanXRQChr13g0400711, HanXRQChr13g0403561, HanXRQChr13g0403751, HanXRQChr13g0407681, HanXRQChr13g0412631, HanXRQChr13g0417551, HanXRQChr13g0417571, HanXRQChr13g0420951, HanXRQChr13g0423731, HanXRQChr14g0433711, HanXRQChr14g0440811, HanXRQChr14g0442391, HanXRQChr14g0442521, HanXRQChr14g0443351, HanXRQChr14g0445111, HanXRQChr14g0445441, HanXRQChr14g0448041, HanXRQChr14g0448131, HanXRQChr14g0451831, HanXRQChr14g0452781, HanXRQChr14g0453761, HanXRQChr14g0453971, HanXRQChr14g0456431, HanXRQChr14g0457361,
HanXRQChr14g0458401, HanXRQChr14g0460831, HanXRQChr15g0464131, HanXRQChr15g0468841, HanXRQChr15g0471631, HanXRQChr15g0471711, HanXRQChr15g0476211, HanXRQChr15g0481341, HanXRQChr15g0481351, HanXRQChr15g0481361, HanXRQChr15g0481371, HanXRQChr15g0482721, HanXRQChr15g0484611, HanXRQChr15g0486791, HanXRQChr15g0491281, HanXRQChr15g0496671, HanXRQChr15g0496851, HanXRQChr16g0499551, HanXRQChr16g0500841, HanXRQChr16g0509291, HanXRQChr16g0510741, HanXRQChr16g0511131, HanXRQChr16g0513611, HanXRQChr16g0514571, HanXRQChr16g0516781,
HanXRQChr16g0518561, HanXRQChr16g0524651, HanXRQChr16g0526921, HanXRQChr16g0527921, HanXRQChr16g0530441, HanXRQChr17g0533281, HanXRQChr17g0534711, HanXRQChr17g0537421, HanXRQChr17g0539881, HanXRQChr17g0541771, HanXRQChr17g0554811, HanXRQChr17g0558331, HanXRQChr17g0560581, HanXRQChr17g0561761, HanXRQChr17g0563411, HanXRQChr17g0565991

Target membrane fusion (114):
HanXRQChr01g0011201, HanXRQChr01g0014261, HanXRQChr01g0014661, HanXRQChr01g0026321, HanXRQChr01g0030681, HanXRQChr02g0039291, HanXRQChr02g0046851, HanXRQChr02g0050041, HanXRQChr02g0050351, HanXRQChr02g0050981, HanXRQChr02g0052111, HanXRQChr02g0053281, HanXRQChr03g0062001, HanXRQChr03g0064001, HanXRQChr03g0073791, HanXRQChr03g0076891, HanXRQChr03g0081801, HanXRQChr03g0089281, HanXRQChr03g0092001, HanXRQChr03g0092351, HanXRQChr04g0094431, HanXRQChr04g0101441, HanXRQChr04g0108801, HanXRQChr04g0110701, HanXRQChr04g0114931,
HanXRQChr04g0115761, HanXRQChr04g0121981, HanXRQChr04g0121991, HanXRQChr05g0132561, HanXRQChr05g0134871, HanXRQChr05g0147791, HanXRQChr05g0158661, HanXRQChr05g0159701, HanXRQChr06g0169241, HanXRQChr06g0170091, HanXRQChr06g0172811, HanXRQChr06g0174931, HanXRQChr06g0176321, HanXRQChr07g0194251, HanXRQChr07g0197181, HanXRQChr08g0208001, HanXRQChr08g0211531, HanXRQChr08g0221751, HanXRQChr08g0225361, HanXRQChr08g0226211, HanXRQChr09g0238321, HanXRQChr09g0240451, HanXRQChr09g0243541, HanXRQChr09g0245661, HanXRQChr09g0245831,
HanXRQChr09g0248781, HanXRQChr09g0252161, HanXRQChr09g0270161, HanXRQChr09g0275251, HanXRQChr10g0279991, HanXRQChr10g0287301, HanXRQChr10g0287751, HanXRQChr10g0289051, HanXRQChr10g0291551, HanXRQChr10g0293391, HanXRQChr10g0294031, HanXRQChr10g0295731, HanXRQChr10g0297071, HanXRQChr10g0311891, HanXRQChr10g0314611, HanXRQChr10g0317401, HanXRQChr11g0328421, HanXRQChr11g0329561, HanXRQChr11g0342041, HanXRQChr11g0342061, HanXRQChr11g0342671, HanXRQChr11g0347151, HanXRQChr11g0347181, HanXRQChr11g0347901, HanXRQChr11g0353731,
HanXRQChr12g0357281, HanXRQChr12g0362921, HanXRQChr12g0369401, HanXRQChr12g0370551, HanXRQChr12g0372101, HanXRQChr12g0378871, HanXRQChr12g0379191, HanXRQChr12g0386211, HanXRQChr13g0390921, HanXRQChr13g0398181, HanXRQChr13g0398801, HanXRQChr13g0399691, HanXRQChr13g0408061, HanXRQChr13g0412561, HanXRQChr13g0419921, HanXRQChr13g0424441, HanXRQChr14g0438021, HanXRQChr14g0442541, HanXRQChr14g0453611, HanXRQChr14g0462891, HanXRQChr15g0468321, HanXRQChr15g0472121, HanXRQChr15g0487751, HanXRQChr15g0491731, HanXRQChr15g0493141,
HanXRQChr15g0494651, HanXRQChr16g0500811, HanXRQChr16g0502271, HanXRQChr16g0519421, HanXRQChr16g0520051, HanXRQChr16g0520081, HanXRQChr16g0525721, HanXRQChr16g0530631, HanXRQChr17g0535691, HanXRQChr17g0538071, HanXRQChr17g0542501, HanXRQChr17g0544481, HanXRQChr17g0545931, HanXRQChr17g0554271

MapMan bin: Vesicle trafficking > post-Golgi trafficking
Identifier: 22.3
Parent bin: Vesicle trafficking
Child terms with annotated genes: Vesicle trafficking > post-Golgi trafficking > clathrin coated vesicle (CCV) machinery (73); Vesicle trafficking > post-Golgi trafficking > coat protein recruiting (47); Vesicle trafficking > post-Golgi trafficking > vacuolar protein sorting (15); Vesicle trafficking > post-Golgi trafficking > vesicle tethering (191); Vesicle trafficking > post-Golgi trafficking > target membrane fusion (114)
